MapMan bin: Vesicle trafficking > Golgi-ER retrograde trafficking > protein cargo receptor activities
Species: Chlamydomonas reinhardtii
Database: MapMan bin assignment (PLAZA 5.0)
Identifier: 22.2.2
Parent bin: Vesicle trafficking > Golgi-ER retrograde trafficking
Child terms with annotated genes: Vesicle trafficking > Golgi-ER retrograde trafficking > protein cargo receptor activities > cargo receptor (ERV-A) (2); Vesicle trafficking > Golgi-ER retrograde trafficking > protein cargo receptor activities > cargo receptor (PDI-C) (1); Vesicle trafficking > Golgi-ER retrograde trafficking > protein cargo receptor activities > K/HDEL-signature cargo receptor (ERD2) (1); Vesicle trafficking > Golgi-ER retrograde trafficking > protein cargo receptor activities > membrane protein cargo receptor (RER1) (1)

Vesicle trafficking > Golgi-ER retrograde trafficking > protein cargo receptor activities > cargo receptor (ERV-A) (2):
- CHLRE_08g358579v5 (uncharacterized protein)
- CHLRE_13g579850v5 (uncharacterized protein)

Vesicle trafficking > Golgi-ER retrograde trafficking > protein cargo receptor activities > cargo receptor (PDI-C) (1):
CHLRE_02g104350v5

Vesicle trafficking > Golgi-ER retrograde trafficking > protein cargo receptor activities > K/HDEL-signature cargo receptor (ERD2) (1):
- CHLRE_01g051400v5 (uncharacterized protein)

Vesicle trafficking > Golgi-ER retrograde trafficking > protein cargo receptor activities > membrane protein cargo receptor (RER1) (1):
CHLRE_12g555350v5
